# Protein modification > phosphorylation > protein aspartate phosphatase superfamily > FCP phosphatase families > subcluster G phosphatase

Organism: Tarenaya hassleriana
Source: MapMan bin assignment (PLAZA 5.0)

Genes assigned to this bin (3):
- THA.LOC104810288
- THA.LOC104815699
- THA.LOC104822737

Identifier: 18.4.26.1.4
Parent bin: Protein modification > phosphorylation > protein aspartate phosphatase superfamily > FCP phosphatase families
